Clusters of the STRING functional association network
Organism: Acinetobacter schindleri

Amine biosynthetic process, and Para-aminobenzoic acid metabolic process: trpE, trpC, trpD, trpG, trpB-1, APX63225.1, APX63302.1, APX63640.1, trpA-1, trpB-2, trpF
Tryptophan biosynthesis: trpC, trpB-1, trpA-1, trpB-2, trpF
Chorismate biosynthetic process: aroQ, aroC, aroA, aroE, aroB, aroK
Histidine metabolism: hisF, hisA, hisH, hisB, hisZ, hisC-1, hisC-2, hisD, hisG, hisIE
Histidine metabolism: hisF, hisA, hisH, hisD, hisIE
L-phenylalanine metabolic process, and D-alanine catabolic process: dadA-1, tyrB, APX62162.1, dadA-2, pheA, aatA
Valine, leucine and isoleucine biosynthesis, and Sulfur amino acid metabolic process: serB, thrB, leuC, leuD, APX61822.1, leuB, leuA, ilvI, ilvH, ilvC, ilvE, APX62191.1, metH, metK, cysE, ilvA, APX62770.1, cysK, metZ, APX63189.1, APX63255.1, ahcY, metF, cysM, APX63859.1, APX63970.1, hom, thrC, ilvD-1, ilvD-2
Mixed, incl. Threonine metabolic process, and Cys/Met metabolism, pyridoxal phosphate-dependent enzyme: serB, thrB, APX62191.1, metH, metK, ilvA, APX62770.1, metZ, ahcY, metF, APX63859.1, APX63970.1, hom, thrC
Cys/Met metabolism, pyridoxal phosphate-dependent enzyme, and One-carbon metabolic process: metH, metK, APX62770.1, metZ, ahcY, metF, APX63859.1, APX63970.1
Valine, leucine and isoleucine biosynthesis: leuC, leuD, leuB, leuA, ilvI, ilvH, ilvC, ilvE, APX63189.1, ilvD-1, ilvD-2
C5-Branched dibasic acid metabolism: leuC, leuD, leuB, ilvI, ilvH, ilvC
Valine biosynthetic process, and HMGL-like: leuA, ilvE, APX63189.1, ilvD-1, ilvD-2
Lysine biosynthesis, and Arginine metabolic process: argA, dapA, argH, asd, argB, argG, argD, argC, argF, APX63185.1, lysC, dapD, APX63374.1, xerC, dapF, lysA, APX63378.1, cycA, dapE, argJ, dapB
